EMBL GEMs Urinacoccus massiliensis FC2: Tyrosine metabolism
Organism: Urinacoccus massiliensis FC2
4 reactions.
The model file names no subsystems; reactions are grouped by the subsystem or pathway that their identifiers have in BiGG, VMH, KEGG or MetaCyc, so a group may be only a fragment of its pathway.

- 3-(4-Hydroxyphenyl)pyruvate + O2 -> CO2 + Homogentisate in the cytosol. 4 Hydroxyphenylpyruvateoxygen oxidoreductase (EC 1.13.11.27), no gene assigned.
- O2 + Homogentisate -> H+ + 4 Maleylacetoacetate in the cytosol. Homogentisateoxygen 1 2 oxidoreductase  decyclizing (EC 1.13.11.5), no gene assigned.
- 4 Maleylacetoacetate -> 4 Fumarylacetoacetate in the cytosol. Maleylacetoacetate isomerase (EC 5.2.1.2), no gene assigned.
- H2O + 4 Fumarylacetoacetate -> Acetoacetate + Fumarate + H+ in the cytosol. Fumarylacetoacetase (EC 3.7.1.2), no gene assigned.